Cell wall organisation > cutin and suberin > cuticular lipid formation > fatty acyl omega-hydroxylase (CYP86A)
Oropetium thomaeum, MapMan bin assignment (PLAZA 5.0)

Identifier: 21.9.1.1
Parent bin: Cell wall organisation > cutin and suberin > cuticular lipid formation

Genes assigned to this bin (4):
Ot_Chr1_g21199, Ot_Chr3_g12828, Ot_Chr6_g01365, Ot_Un107_gn39983
